A KEGG organism pathway
Organism: Methanothermobacter wolfeii (Prokaryotes > Archaea > Methanobacteriota > Methanothermobacter)
The steps and any description are KEGG's general ones. This genome's genes are matched to them by orthology.

## Reactions
- Dethiobiotin => Biotin. Dethiobiotin + Sulfur donor + 2 S-Adenosyl-L-methionine + 2 e- + 2 H+ <=> Biotin + 2 L-Methionine + 2 5'-Deoxyadenosine (R01078, EC 2.8.1.6). Catalysed by biotin synthase: MWSIV6_1535.
- Biotin => Biotinyl-5'-AMP. ATP + Biotin <=> Diphosphate + Biotinyl-5'-AMP (R01074, EC 6.3.4.15). Catalysed by BirA family transcriptional regulator, biotin operon repressor / biotin---[acetyl-CoA-carboxylase] ligase: birA (MWSIV6_0451).
- Biotinyl-5'-AMP => Holo-[carboxylase]. Biotinyl-5'-AMP + Apo-[carboxylase] <=> AMP + Holo-[carboxylase] (R05145, EC 6.3.4.15). Catalysed by BirA family transcriptional regulator, biotin operon repressor / biotin---[acetyl-CoA-carboxylase] ligase: birA.

This pathway is Biotin metabolism - Methanothermobacter wolfeii.
KEGG pathway mwo00780
Class: Metabolism > Metabolism of cofactors and vitamins

Biotin (vitamin H or vitamin B7) is the essential cofactor of biotin-dependent carboxylases, such as pyruvate carboxylase and acetyl-CoA carboxylase. Mammals cannot synthesize biotin, while in bacteria, fungi, and plants it is synthesized from pimelate thioester through different pathways. In E. coli and many organisms, pimelate thioester is derived from malonyl-ACP. The pathway starts with the methylation to malonyl-ACP methyl ester, followed by the fatty acid chain elongation cycle to form pimeloyl-ACP methyl ester, which is then demethylated to form pimeloyl-ACP. Pimeloyl-ACP is converted to biotin through the final four steps in the biotin bicyclic ring assembly, which are conserved among biotin-producing organisms. In B. subtilis, biotin is derived from pimeloyl-ACP formed by oxidative cleavage of long-chain acyl-ACPs. Some bacteria synthesize biotin from pimeloyl-CoA derived from pimelate. Biotin is covalently attached to biotin-dependent carboxylase by biotin protein ligase, also known as holocarboxylase synthase in mammals, to form an active holocarboxylase. After degradation of the biotinylated carboxylase into biocytin, it is further degraded by biotinidase to release free biotin, which is recycled in holocarboxylase synthesis. Biotin is catabolized by beta-oxidation of the valeric acid side chain or oxidation of sulfur in the heterocyclic ring.
